Carbohydrate-active enzymes of one genome, by CAZy family (locus or protein name [GenBank protein]).
Glycoside Hydrolases (GH) in 5 proteins; GlycosylTransferases (GT) in 5 proteins; Carbohydrate-Binding Modules (CBM) in 7 proteins

GH23 (1): KEA37_00210 [QUL25326.1]
GH23+CBM50+CBM50 (1): KEA37_03110 [QUL24933.1]
GH57 (2): KEA37_01775 [QUL25586.1]; KEA37_00760 [QUL25421.1]
GH63 (1): KEA37_04630 [QUL25197.1]
GT26 (1): KEA37_01410 [QUL25527.1]
GT28 (1): KEA37_02600 (MurG) [QUL25726.1]
GT51 (1): KEA37_03535 [QUL25003.1]
GT119 (2): KEA37_02480 (RodA) [QUL25709.1]; KEA37_01920 (FtsW) [QUL25612.1]
CBM50 (4): KEA37_00205 [QUL25325.1]; KEA37_01315 [QUL25512.1]; KEA37_03540 [QUL25787.1]; KEA37_00800 [QUL25427.1]
CBM50+CBM50 (2): KEA37_02195 [QUL25662.1]; KEA37_04295 [QUL25142.1]

Name of this entry: Treponema pallidum Japan324x.